D-glycero-D-manno-heptose 7-phosphate biosynthesis in Runella aurantiaca

Class: Carbohydrate biosynthesis. Proteins placed by automatic annotation (unreviewed entries).

Sub-pathway: D-glycero-alpha-D-manno-heptose 7-phosphate and D-glycero-beta-D-manno-heptose 7-phosphate from sedoheptulose 7-phosphate
Step 1 of 1: D-sedoheptulose-7-phosphate isomerase (EC 5.3.1.28). Genes: gmhA (DVG78_10600, A0A369IBN4)
  2 D-sedoheptulose 7-phosphate = D-glycero-alpha-D-manno-heptose 7-phosphate + D-glycero-beta-D-manno-heptose 7-phosphate [RHEA:27489]
